Organism: Mycolicibacterium parafortuitum. Proteins placed by automatic annotation (unreviewed entries).

Sub-pathway: succinyl-CoA from 2-oxoglutarate (dehydrogenase route)
Step 1 of 1: dihydrolipoyllysine-residue succinyltransferase (EC 2.3.1.61); oxoglutarate dehydrogenase (succinyl-transferring) (EC 1.2.4.2); 2-hydroxy-3-oxoadipate synthase (EC 2.2.1.5); 2-oxoglutarate decarboxylase (EC 4.1.1.71). Genes: MPP7335_05216 (A0A375YQG4)
  N(6)-[(R)-dihydrolipoyl]-L-lysyl-[protein] + succinyl-CoA = N(6)-[(R)-S(8)-succinyldihydrolipoyl]-L-lysyl-[protein] + CoA [RHEA:15213]
  N(6)-[(R)-lipoyl]-L-lysyl-[protein] + 2-oxoglutarate + H(+) = N(6)-[(R)-S(8)-succinyldihydrolipoyl]-L-lysyl-[protein] + CO2 [RHEA:12188]
  glyoxylate + 2-oxoglutarate + H(+) = 2-hydroxy-3-oxoadipate + CO2 [RHEA:14341]
  2-oxoglutarate + H(+) = succinate semialdehyde + CO2 [RHEA:10524]

Sub-pathway: succinate from succinyl-CoA (ligase route)
Step 1 of 1: succinate--CoA ligase (ADP-forming) (EC 6.2.1.5); succinate--CoA ligase (GDP-forming) (EC 6.2.1.4). Genes: sucD (MPP7335_05609, A0A375YRQ1), sucC (MPP7335_05610, A0A375YRT4)
  succinate + ATP + CoA = succinyl-CoA + ADP + phosphate [RHEA:17661]
  GTP + succinate + CoA = succinyl-CoA + GDP + phosphate [RHEA:22120]

Sub-pathway: fumarate from succinate (eukaryal route)
Step 1 of 1: succinate dehydrogenase (EC 1.3.5.1). Genes: MPP7335_02282 (A0A375YHL9)
  a quinone + succinate = fumarate + a quinol [RHEA:40523]

Sub-pathway: (S)-malate from fumarate
Step 1 of 1: fumarate hydratase (EC 4.2.1.2). Genes: fumC (MPP7335_05376, A0A375YR36)
  (S)-malate = fumarate + H2O [RHEA:12460]

Sub-pathway: oxaloacetate from (S)-malate (quinone route)
Step 1 of 1: malate dehydrogenase (quinone) (EC 1.1.5.4). Genes: mqo (MPP7335_03150, A0A375YJU9)
  (S)-malate + a quinone = a quinol + oxaloacetate [RHEA:46012]

Sub-pathway: isocitrate from oxaloacetate
Step 1 of 2: citrate synthase (unknown stereospecificity) (EC 2.3.3.16); citrate (Si)-synthase (EC 2.3.3.1). Genes: MPP7335_05744 (A0A375YSG0)
  oxaloacetate + acetyl-CoA + H2O = citrate + CoA + H(+) [RHEA:16845]
Step 2 of 2: aconitate hydratase (EC 4.2.1.3); 2-methylisocitrate dehydratase (EC 4.2.1.99). Genes: MPP7335_03626 (A0A375YL62)
  citrate = D-threo-isocitrate [RHEA:10336]
  (2S,3R)-3-hydroxybutane-1,2,3-tricarboxylate = 2-methyl-cis-aconitate + H2O [RHEA:17941]

Not placed at a step:
Other members. Genes: MPP7335_05747 (A0A375YS57)

Pathway: tricarboxylic acid cycle (carbohydrate metabolism) in Mycolicibacterium parafortuitum.
